Thiamine metabolism - Mogibacterium neglectum
KEGG pathway mnl00730
Organism: Mogibacterium neglectum (Prokaryotes > Bacteria > Clostridia > Mogibacterium)
The steps and any description are KEGG's general ones. This genome's genes are matched to them by orthology.
Only part of this genome's gene assignments is listed here.
Class: Metabolism > Metabolism of cofactors and vitamins

Reactions:
Sulfur-carrier protein => Adenylyl-[sulfur-carrier protein]. Sulfur-carrier protein + ATP <=> Adenylyl-[sulfur-carrier protein] + Diphosphate (R07459, EC 2.7.7.73). Catalysed by sulfur carrier protein ThiS adenylyltransferase: thiF (QU661_05000).
Adenylyl-[sulfur-carrier protein] => Thiocarboxy-[sulfur-carrier protein]. [Enzyme]-S-sulfanylcysteine + Adenylyl-[sulfur-carrier protein] + Reduced acceptor <=> AMP + Thiocarboxy-[sulfur-carrier protein] + [Enzyme]-cysteine + Acceptor (R07461, EC 2.8.1.4). Catalysed by tRNA uracil 4-sulfurtransferase: thiI (QU661_04905).
L-Tyrosine => Iminoglycine. L-Tyrosine + S-Adenosyl-L-methionine + Reduced acceptor <=> Iminoglycine + 4-Cresol + 5'-Deoxyadenosine + L-Methionine + Acceptor (R10246, EC 4.1.99.19). Catalysed by 2-iminoacetate synthase: thiH (QU661_04990).
Aminoimidazole ribotide => 4-Amino-2-methyl-5-(phosphooxymethyl)pyrimidine. Aminoimidazole ribotide + S-Adenosyl-L-methionine <=> 4-Amino-2-methyl-5-(phosphooxymethyl)pyrimidine + 5'-Deoxyadenosine + L-Methionine + Formate + CO (R03472, EC 4.1.99.17). Catalysed by phosphomethylpyrimidine synthase: thiC (QU661_01740).
Thiamin monophosphate => Thiamine. Thiamin monophosphate + H2O <=> Thiamine + Orthophosphate (R02135, EC 3.1.3.100). Catalysed by ribosome biogenesis GTPase / thiamine phosphate phosphatase: rsgA (QU661_04460).
Thiamine => Thiamin diphosphate. ATP + Thiamine <=> AMP + Thiamin diphosphate (R00619, EC 2.7.6.2). Catalysed by thiamine pyrophosphokinase: QU661_03185.
Thiamin diphosphate => Thiamin monophosphate. Thiamin diphosphate + H2O <=> Thiamin monophosphate + Orthophosphate (R00615, EC 3.6.1.-). Catalysed by ribosome biogenesis GTPase / thiamine phosphate phosphatase: rsgA.
D-Glyceraldehyde 3-phosphate + Pyruvate => 1-Deoxy-D-xylulose 5-phosphate. Pyruvate + D-Glyceraldehyde 3-phosphate <=> 1-Deoxy-D-xylulose 5-phosphate + CO2 (R05636, EC 2.2.1.7). Catalysed by 1-deoxy-D-xylulose-5-phosphate synthase: dxs (QU661_04215).
